A KEGG organism pathway
Organism: Alicyclobacillus sp. SO9 (Prokaryotes > Bacteria > Bacilli > Alicyclobacillus)
The steps and any description are KEGG's general ones. This genome's genes are matched to them by orthology.
Only part of this genome's gene assignments is listed here.

Genes
- fliG (GI364_10710): flagellar motor switch protein FliG [K02410]
- fliM (GI364_10765): flagellar motor switch protein FliM [K02416]
- fliY (GI364_10770): flagellar motor switch protein FliN [K02417]
- GI364_01805: chemotaxis protein CheA [K03407; EC 2.7.13.3]

Name of this pathway: Bacterial chemotaxis - Alicyclobacillus sp. SO9
KEGG pathway alic02030
Class: Cellular Processes > Cell motility
